L-proline degradation into L-glutamate in Moellerella wisconsensis ATCC 35017

Class: Amino-acid degradation. Proteins placed by automatic annotation (unreviewed entries).

Sub-pathway: L-glutamate from L-proline
Step 2 of 2: L-glutamate gamma-semialdehyde dehydrogenase (EC 1.2.1.88); proline dehydrogenase (EC 1.5.5.2). Genes: M992_2311 (A0A0N0ZAA7)
  L-glutamate 5-semialdehyde + NAD(+) + H2O = L-glutamate + NADH + 2 H(+) [RHEA:30235]
  L-proline + a quinone = (S)-1-pyrroline-5-carboxylate + a quinol + H(+) [RHEA:23784]
